EMBL GEMs Prochlorococcus marinus str MIT 9313 MIT9313: Arginine and proline metabolism
Organism: Prochlorococcus marinus str MIT 9313 MIT9313
28 reactions and 25 genes.
The model file names no subsystems; reactions are grouped by the subsystem or pathway that their identifiers have in BiGG, VMH, KEGG or MetaCyc, so a group may be only a fragment of its pathway.

1. Adenosylmethionine decarboxylase (ADMDC), EC 4.1.1.50
   S-Adenosyl-L-methionine + H+ → S-Adenosylmethioninamine + CO2  (cytosol)
   Genes: WP_011131083.1

2. Spermidine synthase (SPMS), EC 2.5.1.16
   S-Adenosylmethioninamine + Putrescine → 5-Methylthioadenosine + H+ + Spermidine  (cytosol)
   Genes: WP_011131577.1

3. 5  methylthioadenosine phosphorylase (MTAP), EC 2.4.2.28
   5-Methylthioadenosine + Phosphate → Adenine + 5-Methylthio-5-deoxy-D-ribose 1-phosphate  (cytosol)
   Genes: WP_011131266.1

4. 5-methylthioribose-1-phosphate isomerase (MTRI), EC 5.3.1.23
   5-Methylthio-5-deoxy-D-ribose 1-phosphate ⇌ 5-Methylthio-5-deoxy-D-ribulose 1-phosphate  (cytosol)
   Genes: WP_011131267.1

5. 5-Methylthio-5-deoxy-D-ribulose 1-phosphate dehydratase (MDRPD), EC 4.2.1.109
   5-Methylthio-5-deoxy-D-ribulose 1-phosphate → H2O + 2,3-diketo-5-methylthio-1-phosphopentane  (cytosol)
   Genes: WP_011129564.1

6. 2,3-diketo-5-methylthio-1-phosphopentane degradation reaction (DKMPPD)
   H2O + O2 + 2,3-diketo-5-methylthio-1-phosphopentane → Formate + 2 H+ + Phosphate + 2-keto-4-methylthiobutyrate  (cytosol)

7. 2-keto-4-methylthiobutyrate transamination (UNK3), EC 2.6.1.5, 2.6.1.57
   L-Glutamate + 2-keto-4-methylthiobutyrate → 2-Oxoglutarate + L-Methionine  (cytosol)

8. 4-aminobutyrate transaminase (ABTA), EC 2.6.1.19
   4-Aminobutanoate + 2-Oxoglutarate → L-Glutamate + Succinic semialdehyde  (cytosol)
   Genes: WP_011130665.1 or WP_071818099.1

9. N-acetylglutamate synthase (ACGS), EC 2.3.1.1
   Acetyl-CoA + L-Glutamate → N-Acetyl-L-glutamate + CoA + H+  (cytosol)
   Genes: WP_011130562.1 or WP_011131499.1

10. Acetylglutamate kinase (ACGK), EC 2.7.2.8
   N-Acetyl-L-glutamate + ATP → N-Acetyl-L-glutamyl 5-phosphate + ADP  (cytosol)
   Genes: WP_011130637.1

11. N-acetyl-g-glutamyl-phosphate reductase (AGPR), EC 1.2.1.38
   N-Acetyl-L-glutamate 5-semialdehyde + NADP+ + Phosphate ⇌ N-Acetyl-L-glutamyl 5-phosphate + H+ + NADPH  (cytosol)
   Genes: WP_011130087.1

12. Acetylornithine transaminase (ACOTA), EC 2.6.1.11
   N2-Acetyl-L-ornithine + 2-Oxoglutarate ⇌ N-Acetyl-L-glutamate 5-semialdehyde + L-Glutamate  (cytosol)
   Genes: WP_071818099.1

13. N-acetylornithine deacetylase (NACODA)
   N-Acetyl-L-glutamate 5-semialdehyde + H2O → Acetate + L-Glutamate 5-semialdehyde  (cytosol)

14. L-glutamate 5-semialdehyde dehydratase (spontaneous) (G5SADs)
   L-Glutamate 5-semialdehyde → 1-Pyrroline-5-carboxylate + H+ + H2O  (cytosol)
   Genes: none (spontaneous)

15. Pyrroline-5-carboxylate reductase (P5CR), EC 1.5.1.2
   1-Pyrroline-5-carboxylate + 2 H+ + NADPH → NADP+ + L-Proline  (cytosol)
   Genes: WP_011129587.1

16. Pyrroline-5-carboxylate reductase(nadh) (P5CRx), EC 1.5.99.8
   1-Pyrroline-5-carboxylate + 2 H+ + NADH → NAD+ + L-Proline  (cytosol)
   Genes: WP_011129587.1

17. Glutamate 5-kinase (GLU5K), EC 2.7.2.11
   ATP + L-Glutamate → ADP + L-Glutamate 5-phosphate  (cytosol)
   Genes: WP_011129908.1

18. Glutamate-5-semialdehyde dehydrogenase (G5SD), EC 1.2.1.41
   L-Glutamate 5-phosphate + H+ + NADPH → L-Glutamate 5-semialdehyde + NADP+ + Phosphate  (cytosol)
   Genes: WP_011129815.1

19. Succinate-semialdehyde dehydrogenase (NAD) (SSALx), EC 1.2.1.24
   H2O + NAD+ + Succinic semialdehyde → 2 H+ + NADH + Succinate  (cytosol)
   Genes: WP_041384746.1

20. Putrescine Transaminase (PTRCTA), EC 2.6.1.82
   2-Oxoglutarate + Putrescine → 4-Aminobutanal + L-Glutamate  (cytosol)

21. Aminobutyraldehyde dehydrogenase (ABUTD), EC 1.2.1.3
   4-Aminobutanal + H2O + NAD+ → 4-Aminobutanoate + 2 H+ + NADH  (cytosol)
   Genes: WP_011129570.1

22. Aminopeptidase (pro-gly) (AMPTASEPG)
   H2O + L-Prolinylglycine → Glycine + L-Proline  (cytosol)
   Genes: WP_011130424.1 or WP_011130775.1

23. Carbamoyl-phosphate synthase (glutamine-hydrolysing) (CBPS), EC 6.3.5.5
   2 ATP + L-Glutamine + H2O + Bicarbonate → 2 ADP + Carbamoyl phosphate + L-Glutamate + 2 H+ + Phosphate  (cytosol)
   Genes: WP_011130032.1 and WP_011130200.1

24. Ornithine carbamoyltransferase (OCBT), EC 2.1.3.3
   Carbamoyl phosphate + Ornithine ⇌ L-Citrulline + H+ + Phosphate  (cytosol)
   Genes: WP_011129758.1

25. Argininosuccinate synthase (ARGSS), EC 6.3.4.5
   L-Aspartate + ATP + L-Citrulline → AMP + N(omega)-(L-Arginino)succinate + H+ + Diphosphate  (cytosol)
   Genes: WP_011131625.1

26. Argininosuccinate lyase (ARGSL), EC 4.3.2.1
   N(omega)-(L-Arginino)succinate ⇌ L-Arginine + Fumarate  (cytosol)
   Genes: WP_011129392.1

27. Arginine decarboxylase (ARGDC), EC 4.1.1.19
   L-Arginine + H+ → Agmatine + CO2  (cytosol)
   Genes: WP_011131514.1

28. Agmatinase (AGMT), EC 3.5.3.11
   Agmatine + H2O → Putrescine + Urea  (cytosol)
   Genes: WP_011131578.1

Genes: WP_011130665.1, WP_071818099.1, WP_011129570.1, WP_011130637.1, WP_011130562.1, WP_011131499.1, WP_011131083.1, WP_011131578.1, WP_011130087.1, WP_011130424.1, WP_011130775.1, WP_011131514.1, WP_011129392.1, WP_011131625.1, WP_011130032.1, WP_011130200.1, WP_011129815.1, WP_011129908.1, WP_011129564.1, WP_011131266.1, WP_011131267.1, WP_011129758.1, WP_011129587.1, WP_011131577.1, WP_041384746.1